Exchange and demand reactions in Scytonema hofmannii PCC 7110
Subsystem of EMBL GEMs Scytonema hofmannii PCC 7110, a genome-scale metabolic model of Scytonema hofmannii PCC 7110. It holds 138 reactions.

Boundary reactions, extracellular space, both ways: D-Glucose; H2O; 2-Dehydro-D-gluconate; H+; Bicarbonate; 3,4-Dihydroxybenzoate; L-Leucine; 3-Methylbutanoic acid; 3-Oxoadipate; 4-Aminobenzoate; 4-Hydroxybenzoate; L-Alanine; Chloride; 5-Methylthio-D-ribose; L-Arabinose; Acetoacetate; Acetaldehyde; Acetate; Choline; Phosphate; Adenosine; Ammonium; D-Alanine; L-Glutamine; Glycine; L-Arginine; Maltose; D Arabinose; Fe3+; L-Lysine; Ornithine; L-Aspartate; Arsenite; Arsenate; Potassium; L-Proline; Methanol; Butanesulfonate; Butanesulfonate; Butyrate (n-C4:0); Calcium; 1,5-Diaminopentane; Cellulose (n=4 repeating units); Choline sulfate; Citrate; Magnesium; Mn2+; Co2+; Zinc; Formate; Oxalate; CO2; Cu2+; Cu+; O2; L-Glutamate; Cytidine; Deoxyadenosine; Deoxycytidine; Deoxyuridine; Celluose (n=500 repeating units, beta-1,4 glc); D-Galacturonate; Ethanesulfonate; Ethanesulfonate; Ethanol; H2; Fe2+; Enterochelin; Fe-enterobactin; D-Glucose 1-phosphate; Glycerophosphoglycerol; Alpha-D-Galactose 1-phosphate; D-Galactose; Galactitol; D-Glucuronate; Beta-1,3/1,4-glucan (Barley, n=1500, Glc beta1->3,4 Glc); Beta-1,3/1,4-glucan (Barley, n=6, Glc beta1->3,4 Glc); Beta-1,3/1,4-glucan (Barley, n=4, Glc beta1->3,4 Glc); D-Glyceraldehyde; Glycine betaine; Glycerol; Guanine; Hydrogen sulfide; Hexanesulfonate; L-Histidine; 4-Hydroxyphenylacetate; Hypoxanthine; Taurine; Isobutyrate; Indole 3 acetaldehyde; L-Isoleucine; Myo-Inositol; Isethionic acid; Isethionate; KDO(2)-lipid IV(A); L-Lactate; Maltoheptaose; D-Mannose; Melibiose; L-Methionine; Molybdate; Methanesulfonate; NMN; Nitrite; Nitrate; Nitric oxide; Uridine; Undecaprenyl diphosphate galactose-rhamnose-mannose-abequose-acetyl; Phthiocerol dimycocerosate A (Mtb); Propionate (n-C3:0); Phosphonate; Putrescine; Pyridoxine; Pyruvate; Sulfate; L-Tyrosine; L-Valine; Spermidine; Urea; D-Ribose; Salmochelin-S4; D-Sorbitol; Sulfur; Sulfoacetate; Sulfoacetate; Thymidine; Trimethylamine; Trimethylamine N-oxide; Toluene; Trehalose; D-Xylose.
Boundary reactions, cytosol, leaves the system: 2-Octaprenyl-6-hydroxyphenol; 4-Hydroxy-benzyl alcohol; 5'-deoxyribose; Bis-molybdopterin guanine dinucleotide; Heme O; Lipoate (protein bound); Siroheme.